Organism: Dioscorea dumetorum
Source: MapMan bin assignment (PLAZA 5.0)

Genes assigned to this bin (1):
- DDU645G0004

MapMan bin: RNA processing > organelle machinery > pre-mRNA splicing > mitochondrial RNA splicing > group-II intron splicing > maturase (MatR)
Identifier: 16.11.4.2.1.1
Parent bin: RNA processing > organelle machinery > pre-mRNA splicing > mitochondrial RNA splicing > group-II intron splicing
